A KEGG organism pathway
Organism: Methanococcus maripaludis OS7 (Prokaryotes > Archaea > Methanobacteriota > Methanococcus)
The steps and any description are KEGG's general ones. This genome's genes are matched to them by orthology.

[Reactions]
L-Aspartate => 4-Phospho-L-aspartate. ATP + L-Aspartate <=> ADP + 4-Phospho-L-aspartate (R00480, EC 2.7.2.4). Catalysed by aspartate kinase: MMOS7_11110.
Pyruvate + L-Aspartate 4-semialdehyde => (2S,4S)-4-Hydroxy-2,3,4,5-tetrahydrodipicolinate. L-Aspartate 4-semialdehyde + Pyruvate <=> (2S,4S)-4-Hydroxy-2,3,4,5-tetrahydrodipicolinate + H2O (R10147, EC 4.3.3.7). Catalysed by 4-hydroxy-tetrahydrodipicolinate synthase: dapA (MMOS7_06190).
(2S,4S)-4-Hydroxy-2,3,4,5-tetrahydrodipicolinate => 2,3,4,5-Tetrahydrodipicolinate. 2,3,4,5-Tetrahydrodipicolinate + NAD+ + H2O <=> (2S,4S)-4-Hydroxy-2,3,4,5-tetrahydrodipicolinate + NADH + H+ (R04198, EC 1.17.1.8). Catalysed by 4-hydroxy-tetrahydrodipicolinate reductase: dapB (MMOS7_09990).
(2S,4S)-4-Hydroxy-2,3,4,5-tetrahydrodipicolinate => 2,3,4,5-Tetrahydrodipicolinate. 2,3,4,5-Tetrahydrodipicolinate + NADP+ + H2O <=> (2S,4S)-4-Hydroxy-2,3,4,5-tetrahydrodipicolinate + NADPH + H+ (R04199, EC 1.17.1.8). Catalysed by 4-hydroxy-tetrahydrodipicolinate reductase: dapB.

[Other genes on the map]
asd (MMOS7_14960): aspartate-semialdehyde dehydrogenase [K00133; EC 1.2.1.11]

This pathway is Monobactam biosynthesis - Methanococcus maripaludis OS7.
KEGG pathway mmao00261
Class: Metabolism > Biosynthesis of other secondary metabolites
